# Protein modification > methylation

Organism: Zea mays
Source: MapMan bin assignment (MapMan store resource 537)

Protein modification > methylation > lysine N-methyltransferase activities (6):
- LOC100193512 (SET domain-containing protein)
- LOC100272935 (SET domain-containing protein)
- LOC100279317 (uncharacterized LOC100279317)
- LOC100285063 (uncharacterized LOC100285063)
- LOC100285423 (uncharacterized LOC100285423)
- LOC100384389 (uncharacterized LOC100384389)

Protein modification > methylation > arginine N-methyltransferase activities (2):
LOC100273522 LOC100384449

Protein modification > methylation > glutamate O-carboxy-methyltransferase (1):
LOC103641291

Protein modification > methylation > isoprenylcysteine O-carboxy-methyltransferase (3):
- LOC100284671 (uncharacterized LOC100284671)
- LOC103636355 (uncharacterized LOC103636355)
- Zm00001d050059

Identifier: 18.10
Parent bin: Protein modification
Child terms with annotated genes: Protein modification > methylation > lysine N-methyltransferase activities (6); Protein modification > methylation > arginine N-methyltransferase activities (2); Protein modification > methylation > glutamate O-carboxy-methyltransferase (1); Protein modification > methylation > isoprenylcysteine O-carboxy-methyltransferase (3)
